Organism: Drosophila melanogaster

Inferred computationally, by protein orthology, from the curated human pathway; names of forms and residue numbers follow that pathway's proteins.

Steps, following the curated links (steps without a link are placed after those that make their inputs):

Reaction 1: SHC1 in the RET complex is phosphorylated
2x p-5Y-RET:GDNF:GFRA complexes:SHC1 => 2x p-5Y-RET:GDNF:GFRA complexes:p-Y349,Y350,Y427-SHC1
Location: plasma membrane
Where:
  2x p-5Y-RET:GDNF:GFRA complexes:SHC1 = complex of 2x p-5Y-RET:GDNF:GFRA complexes, Shc(1-583)
  2x p-5Y-RET:GDNF:GFRA complexes = complex of 2 Ghost homologue of p-5Y-RET:GFRA:GDNF complexes
  2x p-5Y-RET:GDNF:GFRA complexes:p-Y349,Y350,Y427-SHC1 = complex of phospho-Shc(1-583) {O4'-phospho-L-tyrosine at 427, O4'-phospho-L-tyrosine at 349, O4'-phospho-L-tyrosine at 350}, 2x p-5Y-RET:GDNF:GFRA complexes
PMID: 9764818, 11002419, 10982827, 10995764
Next: step 6, step 2

Reaction 2: p-5Y-RET complexes bind GRB2
drk(1-217) [cytosol] + 2x p-5Y-RET:GDNF:GFRA complexes:p-Y349,Y350,Y427-SHC1 [plasma membrane] => 2x p-5Y-RET:GDNF:GFRA complexes with, without p-SHC1:GRB2-1 [plasma membrane]
Where:
  2x p-5Y-RET:GDNF:GFRA complexes with, without p-SHC1:GRB2-1 = any of 2x p-5Y-RET:GDNF:GFRA complexes:p-Y349,Y350,Y427-SHC1:GRB2-1, 2x p-5Y-RET:GDNF:GFRA complexes:GRB2-1
  2x p-5Y-RET:GDNF:GFRA complexes:p-Y349,Y350,Y427-SHC1:GRB2-1 = complex of drk(1-217), 2x p-5Y-RET:GDNF:GFRA complexes:p-Y349,Y350,Y427-SHC1
  2x p-5Y-RET:GDNF:GFRA complexes:GRB2-1 = complex of 2x p-5Y-RET:GDNF:GFRA complexes, drk(1-217)
PMID: 11002419, 10982827, 10995764, 9885561, 22871571
Next: step 3

Reaction 3: p-5Y-RET-GRB2-containing complexes bind GAB1,GAB2
dos [cytosol] + 2x p-5Y-RET:GDNF:GFRA complexes with, without p-SHC1:GRB2-1 [plasma membrane] => 2x p-5Y-RET:GDNF:GFRA complexes with, without p-SHC1:GRB2-1:GAB1,GAB2 [plasma membrane]
Where:
  2x p-5Y-RET:GDNF:GFRA complexes with, without p-SHC1:GRB2-1:GAB1,GAB2 = complex of dos, 2x p-5Y-RET:GDNF:GFRA complexes with, without p-SHC1:GRB2-1
PMID: 26095858, 11002419, 10995764, 9885561, 22871571
Next: step 4

Reaction 4: GAB in p-5Y-RET:GDNF:GFRA complexes is phosphorylated
5 ATP [cytosol] + 2x p-5Y-RET:GDNF:GFRA complexes with, without p-SHC1:GRB2-1:GAB1,GAB2 [plasma membrane] => 5 ADP [cytosol] + 2x p-5Y-RET:GDNF:GFRA complexes with, without p-SHC1:GRB2-1:p-5Y-GAB1,p-5Y-GAB2 [plasma membrane]
Where:
  2x p-5Y-RET:GDNF:GFRA complexes with, without p-SHC1:GRB2-1:p-5Y-GAB1,p-5Y-GAB2 = complex of phospho-dos(1-694) {O4'-phospho-L-tyrosine at 627, O4'-phospho-L-tyrosine at 659, O4'-phospho-L-tyrosine at 447, O4'-phospho-L-tyrosine at 472, O4'-phospho-L-tyrosine at 589}, 2x p-5Y-RET:GDNF:GFRA complexes with, without p-SHC1:GRB2-1
PMID: 12628344, 11334882, 10788507, 10982827, 11002419, 10995764, 15170389, 19909369, 22871571, 26095858, 11943184, 15550174, 16386802, 18950707, 10871282, 25528308, 9356464, 9885561
Next: step 5

Reaction 5: p-5Y-GAB in the RET-GRB2-GAB complexes binds p85-PI3K
2x p-5Y-RET:GDNF:GFRA complexes with, without p-SHC1:GRB2-1:p-5Y-GAB1,p-5Y-GAB2 [plasma membrane] + p85-containing Class 1A PI3Ks [cytosol] => 2x p-5Y-RET:GDNF:GFRA complexes with, without p-SHC1:GRB2-1:p-5Y-GAB1,p-5Y-GAB2:p85-containing Class 1A PI3Ks [plasma membrane]
Where:
  p85-containing Class 1A PI3Ks = any of PI3K, PI3K delta
  PI3K = complex of Pi3K92E(1-1070), Pi3K21B(1-724)
  PI3K delta = complex of Pi3K92E(1-1044), Pi3K21B(1-724)
  2x p-5Y-RET:GDNF:GFRA complexes with, without p-SHC1:GRB2-1:p-5Y-GAB1,p-5Y-GAB2:p85-containing Class 1A PI3Ks = complex of 2x p-5Y-RET:GDNF:GFRA complexes with, without p-SHC1:GRB2-1:p-5Y-GAB1,p-5Y-GAB2, p85-containing Class 1A PI3Ks
PMID: 11334882, 15550174, 10448070, 11002419, 18950707, 8086005, 7876105, 10995764, 2174051, 9356464

Reaction 6: 2x p-5Y-RET:GDNF:GFRA complexes:p-Y349,Y350,Y427-SHC1 binds GRB2-1:SOS1
GRB2-1:SOS1 [cytosol] + 2x p-5Y-RET:GDNF:GFRA complexes:p-Y349,Y350,Y427-SHC1 [plasma membrane] => 2x p-5Y-RET:GDNF:GFRA complexes:p-Y349,Y350,Y427-SHC1:GRB2-1:SOS1 [plasma membrane]
Where:
  GRB2-1:SOS1 = complex of drk(1-217), Sos
  2x p-5Y-RET:GDNF:GFRA complexes:p-Y349,Y350,Y427-SHC1:GRB2-1:SOS1 = complex of GRB2-1:SOS1, 2x p-5Y-RET:GDNF:GFRA complexes:p-Y349,Y350,Y427-SHC1
PMID: 11607835, 9299438, 11002419, 10995764, 8570170, 8995255, 10409632
Leads on, in another pathway, to: RAS GEFs promote RAS nucleotide exchange

Reaction 7: RET binds GFRA4
Gfrl(21-278) + RET => RET:GFRA4
Location: plasma membrane
Where:
  RET:GFRA4 = complex of Gfrl(21-278), RET
PMID: 8657309, 8674117, 11988777, 8945474, 9883723, 10774729, 10545102, 3078962, 8493557, 8657299, 10829012, 9491986, 16979782

Reaction 8: RET binds GFRA1,GFRA2
Gfrl(25-429) + RET => RET:GFRA1,GFRA3
Location: plasma membrane
Where:
  RET:GFRA1,GFRA3 = complex of Gfrl(25-429), RET
PMID: 8674117, 8657309, 11988777, 8945474, 9883723, 9192684, 10774729, 10545102, 3078962, 8493557, 8657299, 10829012, 9491986, 16979782

Reaction 9: RET binds GFRA1,GFRA3
Gfrl(25-429) + RET => RET:GFRA1,GFRA3
Location: plasma membrane
PMID: 8674117, 8657309, 11988777, 8945474, 9883723, 9192684, 10774729, 10545102, 3078962, 8493557, 8657299, 10829012, 9491986, 16979782

Participating genes (8): Gfrl, Pi3K21B, Pi3K92E, Ret, Shc, Sos, dos, drk

Name of the pathway: RET signaling
Reactome R-DME-8853659

Parent pathway: Axon guidance

PMID: 16600854, 8945474, 9883723, 17553423, 9192684, 3078962, 20064391, 7906866, 8114940, 8099202, 8493557, 9407096, 17036197, 9491986, 7906417, 8114938, 2406025, 8114939, 8657309, 8674117, 10774729, 16237148, 10958791, 11713247, 11182089, 15013219, 11641220, 25838128, 9182803